One subsystem of EMBL GEMs Novosphingobium naphthalenivorans NBRC 102051, a genome-scale metabolic model of Novosphingobium naphthalenivorans NBRC 102051: 3 reactions and 5 genes.
The model file names no subsystems; reactions are grouped by the subsystem or pathway that their identifiers have in BiGG, VMH, KEGG or MetaCyc, so a group may be only a fragment of its pathway.

1. Acyl-CoA dehydrogenase (butanoyl-CoA), EC 1.3.99.2
   Crotonoyl-CoA + H+ + NADH → Butanoyl-CoA + NAD+  (cytosol)
   Genes: WP_067734592.1 or WP_067734904.1

2. Acyl-CoA dehydrogenase (hexanoyl-CoA), EC 1.3.1.44
   H+ + Trans-Hex-2-enoyl-CoA + NADH → Hexanoyl-CoA (n-C6:0CoA) + NAD+  (cytosol)
   Genes: WP_067734904.1

3. Fatty acid  CoA ligase  tetradecanoate
   ATP + CoA + Tetradecanoate (n-C14:0) → AMP + Diphosphate + Tetradecanoyl-CoA (n-C14:0CoA)  (cytosol)
   Genes: WP_067734579.1 or WP_067734588.1 or WP_067735629.1

Genes: WP_067734592.1, WP_067734904.1, WP_067734579.1, WP_067734588.1, WP_067735629.1

Subsystem: Fatty Acid Degradation